One subsystem of EMBL GEMs Chroococcidiopsis thermalis PCC 7203, a genome-scale metabolic model of Chroococcidiopsis thermalis PCC 7203: 60 reactions and 78 genes.
The model file names no subsystems; reactions are grouped by the subsystem or pathway that their identifiers have in BiGG, VMH, KEGG or MetaCyc, so a group may be only a fragment of its pathway.

reaction | equation | compartment | EC | gene rule | PMID
4 aminobenzoate extracellular to cytosol | 4-Aminobenzoate [extracellular space] <-> 4-Aminobenzoate [cytosol] | several | - | - | -
L-arabinose transport via ABC system | ATP [cytosol] + H2O [cytosol] + L-Arabinose [extracellular space] -> ADP [cytosol] + L-Arabinose [cytosol] + H+ [cytosol] + Phosphate [cytosol] | several | 3.6.3.17 | WP_015154400.1 and WP_015155436.1 and WP_015157006.1 | -
L-arabinose transport via proton symport | L-Arabinose [extracellular space] + H+ [extracellular space] <-> L-Arabinose [cytosol] + H+ [cytosol] | several | - | WP_015154956.1 | -
Calcium efflux  via ABC system | ATP [cytosol] + Calcium [cytosol] + H2O [cytosol] -> ADP [cytosol] + H+ [cytosol] + Phosphate [cytosol] + Calcium [extracellular space] | several | 3.6.3, 3.6.3.8 | WP_015156015.1 | -
Cadmium transport out via ABC system | ATP [cytosol] + Cadmium [cytosol] + H2O [cytosol] -> ADP [cytosol] + H+ [cytosol] + Phosphate [cytosol] + Cadmium [extracellular space] | several | 3.6.3.46 | WP_015155667.1 or WP_015155672.1 | -
Cadminum transport out via antiport | Cadmium [cytosol] + H+ [extracellular space] + Potassium [extracellular space] -> H+ [cytosol] + Potassium [cytosol] + Cadmium [extracellular space] | several | - | WP_015163009.1 | -
Choline transport via ABC system | ATP [cytosol] + H2O [cytosol] + Choline [extracellular space] -> ADP [cytosol] + Choline [cytosol] + H+ [cytosol] + Phosphate [cytosol] | several | - | WP_015154441.1 and WP_015154462.1 | -
Citrate transport in via Ni complex | Citrate [extracellular space] + H+ [extracellular space] + Nickel [extracellular space] -> Citrate [cytosol] + H+ [cytosol] + Nickel [cytosol] | several | - | - | -
Copper export via ATPase | ATP [cytosol] + Cu2+ [cytosol] + H2O [cytosol] -> ADP [cytosol] + H+ [cytosol] + Phosphate [cytosol] + Cu2+ [extracellular space] | several | 3.6.3.4 | WP_015155670.1 or WP_015155672.1 or WP_015162939.1 or WP_015162984.1 | -
D-alanine transport via proton symport | D-Alanine [extracellular space] + H+ [extracellular space] <-> D-Alanine [cytosol] + H+ [cytosol] | several | - | WP_015152921.1 | -
Dodecanoate transport via proton symport | Dodecanoate (n-C12:0) [periplasm] + H+ [periplasm] -> Dodecanoate (n-C12:0) [cytosol] + H+ [cytosol] | several | - | - | -
D-serine transport via proton symport | H+ [extracellular space] + D-Serine [extracellular space] <-> H+ [cytosol] + D-Serine [cytosol] | several | - | WP_015152921.1 | -
Iron (II) transport via ABC system | ATP [cytosol] + H2O [cytosol] + Fe2+ [extracellular space] -> ADP [cytosol] + Fe2+ [cytosol] + H+ [cytosol] + Phosphate [cytosol] | several | - | WP_015152145.1 or WP_015153739.1 | -
Iron  III  dicitrate transport via ABC system | ATP [cytosol] + H2O [cytosol] + 2 Citrate [extracellular space] + Fe3+ [extracellular space] -> ADP [cytosol] + 2 Citrate [cytosol] + Fe3+ [cytosol] + H+ [cytosol] + Phosphate [cytosol] | several | - | WP_015155628.1 and WP_015155689.1 and WP_071925446.1 | -
D galactose transport in via proton symport | D-Galactose [extracellular space] + H+ [extracellular space] -> D-Galactose [cytosol] + H+ [cytosol] | several | - | WP_015154956.1 | -
Galactitol transport via PEP:Pyr PTS | Phosphoenolpyruvate [cytosol] + Galactitol [extracellular space] -> Galactitol 1-phosphate [cytosol] + Pyruvate [cytosol] | several | - | - | -
D-galacturonate transport via proton symport, reversible | D-Galacturonate [extracellular space] + H+ [extracellular space] <-> D-Galacturonate [cytosol] + H+ [cytosol] | several | - | WP_015154556.1 | -
D-glucose transport via ABC system | ATP [cytosol] + H2O [cytosol] + D-Glucose [extracellular space] -> ADP [cytosol] + D-Glucose [cytosol] + H+ [cytosol] + Phosphate [cytosol] | several | 3.6.3.17 | WP_015152185.1 and WP_015153875.1 and WP_015153876.1 | -
D gluconate transport via proton symport | H+ [extracellular space] + D Gluconate [extracellular space] -> H+ [cytosol] + D Gluconate [cytosol] | several | - | - | -
D-glucuronate transport via proton symport, reversible | D-Glucuronate [extracellular space] + H+ [extracellular space] <-> D-Glucuronate [cytosol] + H+ [cytosol] | several | - | WP_015154556.1 | -
L-glutamate transport via ABC system | ATP [cytosol] + H2O [cytosol] + L-Glutamate [extracellular space] -> ADP [cytosol] + L-Glutamate [cytosol] + H+ [cytosol] + Phosphate [cytosol] | several | 3.6.3.21 | WP_015156380.1 and WP_041462846.1 | -
L glutamate transport via proton symport  reversible | L-Glutamate [extracellular space] + H+ [extracellular space] <-> L-Glutamate [cytosol] + H+ [cytosol] | several | - | WP_015156382.1 | -
Na+/glutamate symport | L-Glutamate [extracellular space] + Sodium [extracellular space] -> L-Glutamate [cytosol] + Sodium [cytosol] | several | - | WP_015156382.1 | -
Glycine transport via ABC system | ATP [cytosol] + H2O [cytosol] + Glycine [periplasm] -> ADP [cytosol] + Glycine [cytosol] + H+ [cytosol] + Phosphate [cytosol] | several | - | (WP_015157432.1 and WP_015157434.1 and WP_041462661.1 and WP_041463584.1) or (WP_015152752.1 and WP_015154551.1 and WP_015156414.1 and WP_015156913.1 and WP_015156914.1) | -
Glycine betaine transport via proton symport, reversible | Glycine betaine [extracellular space] + H+ [extracellular space] <-> Glycine betaine [cytosol] + H+ [cytosol] | several | - | - | -
Sn-Glycerol 3-phosphate transport via ABC system | ATP [cytosol] + H2O [cytosol] + Glycerol 3-phosphate [extracellular space] -> ADP [cytosol] + Glycerol 3-phosphate [cytosol] + H+ [cytosol] + Phosphate [cytosol] | several | 3.6.3.20 | WP_015156977.1 and WP_015157192.1 and WP_041462560.1 | -
Hexadecanoate transport via proton symport | H+ [extracellular space] + Hexadecanoate (n-C16:0) [extracellular space] -> H+ [cytosol] + Hexadecanoate (n-C16:0) [cytosol] | several | - | WP_015157030.1 | -
Hexadecanoate transport via proton symport | H+ [periplasm] + Hexadecanoate (n-C16:0) [periplasm] -> H+ [cytosol] + Hexadecanoate (n-C16:0) [cytosol] | several | - | WP_015153617.1 or WP_015157030.1 | -
Mercury transport | Hg2+ [extracellular space] <-> Hg2+ [cytosol] | several | - | - | -
Indoleacetaldehyde transport  extracellular | Indole 3 acetaldehyde [cytosol] <-> Indole 3 acetaldehyde [extracellular space] | several | - | - | -
Inositol transport in via proton symport | H+ [extracellular space] + Myo-Inositol [extracellular space] <-> H+ [cytosol] + Myo-Inositol [cytosol] | several | - | - | -
Maltose transport via ABC system | ATP [cytosol] + H2O [cytosol] + Maltose [extracellular space] -> ADP [cytosol] + H+ [cytosol] + Maltose [cytosol] + Phosphate [cytosol] | several | 3.6.3.19 | WP_015152185.1 and WP_015153875.1 and WP_015153876.1 | -
MALTHPabc | ATP [cytosol] + H2O [cytosol] + Maltoheptaose [extracellular space] -> ADP [cytosol] + H+ [cytosol] + Maltoheptaose [cytosol] + Phosphate [cytosol] | several | - | WP_015152185.1 and WP_015153875.1 and WP_015153876.1 | -
Magnesium transport in/out via permease (no H+) | Magnesium [extracellular space] -> Magnesium [cytosol] | several | - | WP_015152628.1 or WP_015153039.1 | -
Active co2 transporter facilitator (periplasm) | 3 H+ [cytosol] + H2O [cytosol] + NADPH [cytosol] + CO2 [periplasm] + Plastoquinone [periplasm] -> Bicarbonate [cytosol] + NADP+ [cytosol] + 3 H+ [periplasm] + Plastoquinol [periplasm] | several | - | WP_015152167.1 and WP_015152303.1 and WP_015152784.1 and WP_015152997.1 and WP_015153050.1 and WP_015153095.1 and WP_015153233.1 and WP_015153234.1 and WP_015153235.1 and WP_015154010.1 and WP_015154011.1 and WP_015154012.1 and WP_015154291.1 and WP_015154292.1 and WP_015154293.1 and WP_015154294.1 and WP_015156433.1 | -
Ammonia ireversible transport (periplasm) | H+ [periplasm] + Ammonium [periplasm] -> H+ [cytosol] + Ammonium [cytosol] | several | - | WP_015157405.1 | -
Nitrate transport in via proton symport | H+ [extracellular space] + Nitrate [extracellular space] -> H+ [cytosol] + Nitrate [cytosol] | several | - | WP_015157244.1 | -
Nitrate transport in via nitrite antiport | Nitrite [cytosol] + Nitrate [extracellular space] -> Nitrate [cytosol] + Nitrite [extracellular space] | several | - | WP_015156042.1 | -
Octadecanoate transport via proton symport | H+ [extracellular space] + Octadecanoate (n-C18:0) [extracellular space] -> H+ [cytosol] + Octadecanoate (n-C18:0) [cytosol] | several | - | WP_015157030.1 | -
Octadecanoate transport via proton symport | H+ [periplasm] + Octadecanoate (n-C18:0) [periplasm] -> H+ [cytosol] + Octadecanoate (n-C18:0) [cytosol] | several | - | - | -
Octadecenoate transport via proton symport | H+ [periplasm] + Octadecenoate (n-C18:1) [periplasm] -> H+ [cytosol] + Octadecenoate (n-C18:1) [cytosol] | several | - | - | -
Phosphate transport via ABC system | ATP [cytosol] + H2O [cytosol] + Phosphate [extracellular space] -> ADP [cytosol] + H+ [cytosol] + 2 Phosphate [cytosol] | several | 3.6.3.27 | WP_015152236.1 | -
Phosphate transport in/out via three Na+ symporter | 3 Sodium [extracellular space] + Phosphate [extracellular space] -> 3 Sodium [cytosol] + Phosphate [cytosol] | several | - | WP_015156416.1 | -
L-proline transport via ABC system | ATP [cytosol] + H2O [cytosol] + L-Proline [extracellular space] -> ADP [cytosol] + H+ [cytosol] + Phosphate [cytosol] + L-Proline [cytosol] | several | - | WP_015154441.1 and WP_015154462.1 | -
O Phospho L serine transport in via proton symport | H+ [extracellular space] + O-Phospho-L-serine [extracellular space] <-> H+ [cytosol] + O-Phospho-L-serine [cytosol] | several | - | - | -
Putrescine transport via ABC system | ATP [cytosol] + H2O [cytosol] + Putrescine [extracellular space] -> ADP [cytosol] + H+ [cytosol] + Phosphate [cytosol] + Putrescine [cytosol] | several | 3.6.3.31 | (WP_015152382.1 and WP_015152633.1 and WP_015154026.1 and WP_015154027.1) or (WP_015152382.1 and WP_015153428.1 and WP_015153429.1 and WP_084739161.1) or (WP_015153040.1 and WP_015153429.1 and WP_015153430.1 and WP_015154027.1) | -
D-ribose transport via ABC system | ATP [cytosol] + H2O [cytosol] + D-Ribose [extracellular space] -> ADP [cytosol] + H+ [cytosol] + Phosphate [cytosol] + D-Ribose [cytosol] | several | 3.6.3.17 | WP_015152185.1 and WP_015153875.1 and WP_015153876.1 | -
L-serine transport via ABC system (periplasm) | ATP [cytosol] + H2O [cytosol] + L-Serine [periplasm] -> ADP [cytosol] + H+ [cytosol] + Phosphate [cytosol] + L-Serine [cytosol] | several | - | WP_015152752.1 and WP_015154551.1 and WP_015156414.1 and WP_015156913.1 and WP_015156914.1 | -
Sulfate transport in via proton symport | H+ [extracellular space] + Sulfate [extracellular space] -> H+ [cytosol] + Sulfate [cytosol] | several | - | WP_015162964.1 | -
Spermidine transport via ABC system | ATP [cytosol] + H2O [cytosol] + Spermidine [extracellular space] -> ADP [cytosol] + H+ [cytosol] + Phosphate [cytosol] + Spermidine [cytosol] | several | 3.6.3.31 | (WP_015152382.1 and WP_015152633.1 and WP_015154026.1 and WP_015154027.1) or (WP_015152382.1 and WP_015153428.1 and WP_015153429.1 and WP_084739161.1) or (WP_015153040.1 and WP_015153429.1 and WP_015153430.1 and WP_015154027.1) | -
Sulfur diffusion | Sulfur [extracellular space] <-> Sulfur [cytosol] | several | - | none (spontaneous) | -
Trehalose  transport via ABC system | ATP [cytosol] + H2O [cytosol] + Trehalose [extracellular space] -> ADP [cytosol] + H+ [cytosol] + Phosphate [cytosol] + Trehalose [cytosol] | several | - | WP_015152185.1 and WP_015153875.1 and WP_015153876.1 | -
Tetradecanoate transport via proton symport | H+ [extracellular space] + Tetradecanoate (n-C14:0) [extracellular space] -> H+ [cytosol] + Tetradecanoate (n-C14:0) [cytosol] | several | - | WP_015157030.1 | -
Tetradecanoate transport via proton symport | H+ [periplasm] + Tetradecanoate (n-C14:0) [periplasm] -> H+ [cytosol] + Tetradecanoate (n-C14:0) [cytosol] | several | - | - | -
Xanthine transport in via proton symport | H+ [extracellular space] + Xanthine [extracellular space] -> H+ [cytosol] + Xanthine [cytosol] | several | - | WP_015153019.1 | -
D-xylose transport via ABC system | ATP [cytosol] + H2O [cytosol] + D-Xylose [extracellular space] -> ADP [cytosol] + H+ [cytosol] + Phosphate [cytosol] + D-Xylose [cytosol] | several | - | WP_015152185.1 and WP_015153875.1 and WP_015153876.1 | -
D-xylose transport in via proton symport | H+ [extracellular space] + D-Xylose [extracellular space] -> H+ [cytosol] + D-Xylose [cytosol] | several | - | WP_015154956.1 | -
Zinc transport out via antiport | Zinc [cytosol] + H+ [extracellular space] + Potassium [extracellular space] -> H+ [cytosol] + Potassium [cytosol] + Zinc [extracellular space] | several | - | WP_015163009.1 | -
Cobalt transport via ABC system | ATP [cytosol] + H2O [cytosol] + Co2+ [extracellular space] -> ADP [cytosol] + Co2+ [cytosol] + H+ [cytosol] + Phosphate [cytosol] | several | - | WP_015152676.1 and WP_015153750.1 and WP_015153761.1 | -
Cobalt (Co+2) transport via diffusion (extracellular to cytoplasm) | Co2+ [cytosol] <-> Co2+ [extracellular space] | several | - | WP_015152628.1 | -

Genes: WP_015154400.1, WP_015155436.1, WP_015157006.1, WP_015154956.1, WP_015156015.1, WP_015155667.1, WP_015155672.1, WP_015163009.1, WP_015154441.1, WP_015154462.1, WP_015152676.1, WP_015153750.1, WP_015153761.1, WP_015152628.1, WP_015155670.1, WP_015162939.1, WP_015162984.1, WP_015152921.1, WP_015152145.1, WP_015153739.1, WP_015155628.1, WP_015155689.1, WP_071925446.1, WP_015154556.1, WP_015152185.1, WP_015153875.1, WP_015153876.1, WP_015156380.1, WP_041462846.1, WP_015156382.1, WP_015157432.1, WP_015157434.1, WP_041462661.1, WP_041463584.1, WP_015152752.1, WP_015154551.1, WP_015156414.1, WP_015156913.1, WP_015156914.1, WP_015156977.1, WP_015157192.1, WP_041462560.1, WP_015157030.1, WP_015153617.1, WP_015153039.1, WP_015152167.1, WP_015152303.1, WP_015152784.1, WP_015152997.1, WP_015153050.1, WP_015153095.1, WP_015153233.1, WP_015153234.1, WP_015153235.1, WP_015154010.1, WP_015154011.1, WP_015154012.1, WP_015154291.1, WP_015154292.1, WP_015154293.1, WP_015154294.1, WP_015156433.1, WP_015157405.1, WP_015157244.1, WP_015156042.1, WP_015152236.1, WP_015156416.1, WP_015152382.1, WP_015152633.1, WP_015154026.1, WP_015154027.1, WP_015153428.1, WP_015153429.1, WP_084739161.1, WP_015153040.1, WP_015153430.1, WP_015162964.1, WP_015153019.1

Subsystem: Transport